Organism: Pigmentibacter JX0631, genome GCF_029873255.1 (Bdellovibrionota); 3 of 9 orthologous groups of one pathway present.

- UbiH, 2-polyprenyl-6-methoxyphenol hydroxylase (COG0654; EC 1.14.13.240): QEJ31_RS13135 (WP_280590771.1, 500 aa), QEJ31_RS14495 (WP_280591217.1, 476 aa)
  a 2-(all-trans-polyprenyl)phenol + NADPH + O2 + H(+) = a 3-(all-trans-polyprenyl)benzene-1,2-diol + NADP(+) + H2O
- AarF, Probable protein kinase of UbiI (COG0661): QEJ31_RS01185 (WP_280591959.1, 436 aa), QEJ31_RS01715 (WP_280592061.1, 558 aa), QEJ31_RS12705 (WP_280590649.1, 957 aa)
- UbiG, 2-polyprenyl-6-hydroxyphenol methylase (COG2227; EC 2.1.1.222): QEJ31_RS04395 (WP_280592562.1, 328 aa), QEJ31_RS08055 (WP_280589212.1, 249 aa)
  a 3-(all-trans-polyprenyl)benzene-1,2-diol + S-adenosyl-L-methionine = a 2-methoxy-6-(all-trans-polyprenyl)phenol + S-adenosyl-L-homocysteine + H(+)
Not found in this genome: UbiC (COG3161), UbiA (COG0382), UbiD (COG0043), UbiX (COG0163), COQ7 (COG2941), COQ4 (COG5031)

Pathway or system: Ubiquinone biosynthesis.
